Gut microbiome atlas model msp_0411: Starch and sucrose metabolism
Organism: unclassified Akkermansia (metagenomic species pangenome msp_0411)
16 reactions.
The model file names no subsystems; reactions are grouped by the subsystem or pathway that their identifiers have in BiGG, VMH, KEGG or MetaCyc, so a group may be only a fragment of its pathway.

- H2O + TRHL => 2 D-Glucose in the cytosol. alpha,alpha-Trehalose glucohydrolase (EC 3.2.1.28), no gene assigned.
- Maltose + Amylotriose <=> D-Glucose + Maltotetraose in the cytosol. Amylomaltase (maltotriose) (EC 2.4.1.25), no gene assigned.
- Maltose + Maltotetraose <=> D-Glucose + Maltopentaose in the cytosol. Amylomaltase (maltotetraose) (EC 2.4.1.25), no gene assigned.
- Maltose + Maltopentaose <=> D-Glucose + Maltohexaose in the cytosol. Amylomaltase (maltopentaose) (EC 2.4.1.25), no gene assigned.
- H2O + CELB => 2 beta-D-Glucose in the cytosol. beta-D-Glucoside glucohydrolase (EC 3.2.1.21), no gene assigned.
- H2O + CELB => 2 D-Glucose in the cytosol. 1,4-beta-D-Glucan glucohydrolase (EC 3.2.1.74, 3.2.1.21), no gene assigned.
- H+ + UDPglucuronate <=> CO2 + UDP-xylose in the cytosol. UDP-D-glucuronate carboxy-lyase (EC 4.1.1.35), no gene assigned.
- beta-D-Glucose 1-phosphate <=> beta-D-Glucose 6-phosphate in the cytosol. beta-D-Glucose 1-phosphate 1,6-phosphomutase (EC 5.4.2.6), no gene assigned.
- H+ + Sucrose + Protein N-pros-phosphohistidine => 6-Phosphosucrose + Protein histidine in the cytosol. Protein-N(pai)-phosphohistidine:sugar N(pai)-phosphotransferase (EC 2.7.1.69), no gene assigned.
- H2O + Starch => D-Glucose + Amylose in the cytosol. Dextrin 6-alpha-D-glucanohydrolase (EC 3.2.1.33), no gene assigned.
- Phosphate + H+ + Starch <=> Glucose-1-phosphate + Amylose in the cytosol. 1,4-alpha-D-Glucan:orthophosphate alpha-D-glucosyltransferase (EC 2.4.1.1), no gene assigned.
- ATP + Glucose-1-phosphate <=> PPi + ADPglucose in the cytosol. ATP:alpha-D-glucose-1-phosphate adenyltransferase (EC 2.7.7.27), no gene assigned.
- H2O + Cyclomaltodextrin => Maltodextrin in the cytosol. Cyclomaltodextrin dextrin-hydrolase (decyclizing) (EC 3.2.1.54), no gene assigned.
- H2O + D-Glucoside => D-Glucose + ROH in the cytosol. D-Glucoside glucohydrolase (EC 3.2.1.21), no gene assigned.
- Starch => 4 D-Glucose + Maltose in the cytosol. 1,4-alpha-D-Glucan maltohydrolase (EC 3.2.1.2), no gene assigned.
- H2O + Maltose => 2 D-Glucose in the cytosol. alpha-D-Glucoside glucohydrolase (EC 3.2.1.20), no gene assigned.